L-arginine degradation via ADI pathway in Streptomyces roseus

Class: Amino-acid degradation. Proteins placed by automatic annotation (unreviewed entries).

Sub-pathway: carbamoyl phosphate from L-arginine
Step 1 of 2: arginine deiminase (EC 3.5.3.6). Genes: arcA (ACS04_17980, A0A0J7AHC1)
  L-arginine + H2O = L-citrulline + NH4(+) [RHEA:19597]
